Pathway: SNARE interactions in vesicular transport - Leishmania panamensis
KEGG pathway lpan04130
Organism: Leishmania panamensis (Eukaryotes > Protists > Euglenozoa > Kinetoplasts)
Derived from the reference map by orthology, which does not show that the pathway is active here.
Only part of this genome's gene assignments is listed here.
Class: Genetic Information Processing > Folding, sorting and degradation

## Interactions and regulation (reference wiring, genes placed by orthology)
LPMP_250100 [BET1] activates the complex of LPMP_190380 [SEC22] + LPMP_190740 [GOSR2] + LPMP_320080 [STX5].

## Genes
LPMP_320080: Qa-SNARE protein [K08490]
LPMP_354130: Qb-SNARE protein, putative [K08495]
LPMP_190740: SNARE protein, putative [K08496]
LPMP_250100: Qc-SNARE protein, putative [K08504]
LPMP_190380: Qc-SNARE protein, putative [K08517]
